Pathway: Drug metabolism - cytochrome P450 - Aythya fuligula (tufted duck)
KEGG pathway aful00982
Organism: Aythya fuligula (tufted duck) (Eukaryotes > Animals > Birds > Anseriformes)
The steps and any description are KEGG's general ones. This genome's genes are matched to them by orthology.
Class: Metabolism > Xenobiotics biodegradation and metabolism

Reactions
- Morphine (BAN) => Morphine-3-glucuronide. Morphine + UDP-glucuronate <=> Morphine-3-glucuronide + UDP (R08262, EC 2.4.1.17). Catalysed by glucuronosyltransferase: 116488888, 116490607, 116490608, 116490609, 116490610, 116490611, 116490909.
- Morphine (BAN) => Morphine-6-glucuronide. Morphine + UDP-glucuronate <=> Morphine-6-glucuronide + UDP (R08263, EC 2.4.1.17). Catalysed by glucuronosyltransferase: 116488888, 116490607, 116490608, 116490609, 116490610, 116490611, 116490909.
- Codeine (USP) => Codeine-6-glucuronide. UDP-glucuronate + Codeine <=> UDP + Codeine-6-glucuronide (R08261, EC 2.4.1.17). Catalysed by glucuronosyltransferase: 116488888, 116490607, 116490608, 116490609, 116490610, 116490611, 116490909.
- Tamoxifen (INN) => Tamoxifen N-oxide. Tamoxifen + Oxygen + NADPH + H+ <=> Tamoxifen N-oxide + NADP+ + H2O (R08266, EC 1.14.13.8). Catalysed by dimethylaniline monooxygenase (N-oxide forming) / hypotaurine monooxygenase: 116491924, 116491966, 116491995, 116492020.
- Aldophosphamide => 4-Glutathionyl cyclophosphamide. Aldophosphamide + Glutathione <=> 4-Glutathionyl cyclophosphamide + H2O (R08280, EC 2.5.1.18). Catalysed by glutathione S-transferase: MGST3 (116492082), MGST1 (116501857), 116487462, 116487562, 116487563, 116488042, MGST2 (116489091), 116498751, 116498806, 116496256, 116496366, GSTO1 (116491383); prostaglandin-H2 D-isomerase / glutathione transferase: HPGDS (116489226); glutathione S-transferase kappa 1: GSTK1 (116502150).
- Aldophosphamide => Alcophosphamide. Aldophosphamide + NADH + H+ <=> Alcophosphamide + NAD+ (R08281, EC 1.1.1.1). Catalysed by S-(hydroxymethyl)glutathione dehydrogenase / alcohol dehydrogenase: 116489131; alcohol dehydrogenase 1/7: 116488910, 116488979, 116488993.
- Aldophosphamide => Carboxyphosphamide. Aldophosphamide + NAD+ + H2O <=> Carboxyphosphamide + NADH + H+ (R08282, EC 1.2.1.5). Catalysed by aldehyde dehydrogenase (NAD(P)+): ALDH3B1 (116490151), 116490153.
- Aldophosphamide => Carboxyphosphamide. Aldophosphamide + NADP+ + H2O <=> Carboxyphosphamide + NADPH + H+ (R08283, EC 1.2.1.5). Catalysed by aldehyde dehydrogenase (NAD(P)+): ALDH3B1, 116490153.
- 2-Phenyl-1,3-propanediol monocarbamate => 3-Carbamoyl-2-phenylpropionaldehyde. 2-Phenyl-1,3-propanediol monocarbamate + NAD+ <=> 3-Carbamoyl-2-phenylpropionaldehyde + NADH + H+ (R08306, EC 1.1.1.1). Catalysed by S-(hydroxymethyl)glutathione dehydrogenase / alcohol dehydrogenase: 116489131; alcohol dehydrogenase 1/7: 116488910, 116488979, 116488993.
- 3-Carbamoyl-2-phenylpropionaldehyde => 3-Carbamoyl-2-phenylpropionic acid. 3-Carbamoyl-2-phenylpropionaldehyde + NAD+ + H2O <=> 3-Carbamoyl-2-phenylpropionic acid + NADH + H+ (R08307, EC 1.2.1.5). Catalysed by aldehyde dehydrogenase (NAD(P)+): ALDH3B1, 116490153.
- 4-Hydroxy-5-phenyltetrahydro-1,3-oxazin-2-one => 5-Phenyl-1,3-oxazinane-2,4-dione. 4-Hydroxy-5-phenyltetrahydro-1,3-oxazin-2-one + NAD+ <=> 5-Phenyl-1,3-oxazinane-2,4-dione + NADH + H+ (R08310, EC 1.1.1.1). Catalysed by S-(hydroxymethyl)glutathione dehydrogenase / alcohol dehydrogenase: 116489131; alcohol dehydrogenase 1/7: 116488910, 116488979, 116488993.
- Didemethylcitalopram => Citalopram aldehyde. Didemethylcitalopram + H2O + Oxygen <=> Citalopram aldehyde + Ammonia + Hydrogen peroxide (R08348, EC 1.4.3.4). Catalysed by monoamine oxidase: 116497301, 116487930.
- Citalopram aldehyde => Citalopram propionic acid. Citalopram aldehyde + H2O + Oxygen <=> Citalopram propionic acid + Hydrogen peroxide (R08349, EC 1.2.3.1). Catalysed by aldehyde oxidase: AOX1 (116490590).
- Demethylcitalopram => Citalopram aldehyde. Demethylcitalopram + Oxygen + H2O <=> Citalopram aldehyde + Methylamine + Hydrogen peroxide (R08347, EC 1.4.3.4). Catalysed by monoamine oxidase: 116497301, 116487930.
- Citalopram (USP/INN) => Citalopram aldehyde. Citalopram + Oxygen + H2O <=> Citalopram aldehyde + Dimethylamine + Hydrogen peroxide (R08346, EC 1.4.3.4). Catalysed by monoamine oxidase: 116497301, 116487930.
